Organism: Schrenkiella parvula
Source: MapMan bin assignment (PLAZA 5.0)

Genes assigned to this bin (4):
Sp1g13370, Sp1g20540, Sp4g26730, Sp5g26080

MapMan bin: Protein homeostasis > protein quality control > Hsp60 chaperone system > Hsp60-co-chaperone (Hsp10)
Identifier: 19.1.7.3
Parent bin: Protein homeostasis > protein quality control > Hsp60 chaperone system
